Organism: Parahaliea aestuarii. Proteins placed by automatic annotation (unreviewed entries).

Sub-pathway: (R)-pantoate from 3-methyl-2-oxobutanoate
Step 1 of 2: 3-methyl-2-oxobutanoate hydroxymethyltransferase (EC 2.1.2.11). Genes: panB (FVW59_02670, A0A5C9A416)
  (6R)-5,10-methylene-5,6,7,8-tetrahydrofolate + 3-methyl-2-oxobutanoate + H2O = 2-dehydropantoate + (6S)-5,6,7,8-tetrahydrofolate [RHEA:11824]
Step 2 of 2: 2-dehydropantoate 2-reductase (EC 1.1.1.169). Genes: FVW59_03470 (A0A5C9A4M9)
  (R)-pantoate + NADP(+) = 2-dehydropantoate + NADPH + H(+) [RHEA:16233]

Sub-pathway: (R)-pantothenate from (R)-pantoate and beta-alanine
Step 1 of 1: pantoate--beta-alanine ligase (AMP-forming) (EC 6.3.2.1). Genes: panC (FVW59_02665, A0A5C9A232)
  (R)-pantoate + beta-alanine + ATP = (R)-pantothenate + AMP + diphosphate + H(+) [RHEA:10912]

Pathway: (R)-pantothenate biosynthesis (cofactor biosynthesis) in Parahaliea aestuarii.
